# External stimuli response > damage

Organism: Solanum tuberosum
Source: MapMan bin assignment (Mercator4 v7, UniTato)

26 > 9 > 3 (2):
Soltu.DM.07G028510, Soltu.DM.07G028520

26 > 9 > 2 (1):
Soltu.DM.03G037630

External stimuli response > damage > elicitor peptide precursor *(proPEP) (2):
Soltu.DM.04G022940 Soltu.DM.04G028350

Identifier: 26.9
Parent bin: External stimuli response
Child terms with annotated genes: 26 > 9 > 3 (2); 26 > 9 > 2 (1); External stimuli response > damage > elicitor peptide precursor *(proPEP) (2)
